Tetrahydrofolate biosynthesis in Actinomadura spongiicola

Class: Cofactor biosynthesis. Proteins placed by automatic annotation (unreviewed entries).

Sub-pathway: 2-amino-4-hydroxy-6-hydroxymethyl-7,8-dihydropteridine diphosphate from 7,8-dihydroneopterin triphosphate
Step 3 of 4: dihydroneopterin aldolase (EC 4.1.2.25). Genes: folB (D0T12_31930, A0A372G8U4)
  7,8-dihydroneopterin = 6-hydroxymethyl-7,8-dihydropterin + glycolaldehyde [RHEA:10540]
Step 4 of 4: 2-amino-4-hydroxy-6-hydroxymethyldihydropteridine diphosphokinase (EC 2.7.6.3). Genes: folK (D0T12_31935, A0A372G844)
  6-hydroxymethyl-7,8-dihydropterin + ATP = (7,8-dihydropterin-6-yl)methyl diphosphate + AMP + H(+) [RHEA:11412]

Sub-pathway: 7,8-dihydrofolate from 2-amino-4-hydroxy-6-hydroxymethyl-7,8-dihydropteridine diphosphate and 4-aminobenzoate
Step 1 of 2: dihydropteroate synthase (EC 2.5.1.15). Genes: folP (D0T12_31920, A0A372G897)
  (7,8-dihydropterin-6-yl)methyl diphosphate + 4-aminobenzoate = 7,8-dihydropteroate + diphosphate [RHEA:19949]

Sub-pathway: 5,6,7,8-tetrahydrofolate from 7,8-dihydrofolate
Step 1 of 1: dihydrofolate reductase (EC 1.5.1.3). Genes: D0T12_15035 (A0A372GIB3)
  (6S)-5,6,7,8-tetrahydrofolate + NADP(+) = 7,8-dihydrofolate + NADPH + H(+) [RHEA:15009]

Not placed at a step:
Other members. Genes: folP (D0T12_27490, A0A372GB18)
